Organism: Manihot esculenta
Source: MapMan bin assignment (MapMan store resource 540)

Genes assigned to this bin (1):
- LOC110615127 (meiosis-specific protein ASY3)

MapMan bin: Cell division > meiotic recombination > meiotic initiation > chromosome axis protein (ASY3)
Identifier: 13.3.1.5
Parent bin: Cell division > meiotic recombination > meiotic initiation
